Pathway: Peptidoglycan biosynthesis - Streptomonospora nanhaiensis
KEGG pathway snah00550
Organism: Streptomonospora nanhaiensis (Prokaryotes > Bacteria > Actinomycetota > Streptomonospora)
The steps and any description are KEGG's general ones. This genome's genes are matched to them by orthology.
Class: Metabolism > Glycan biosynthesis and metabolism

Peptidoglycan is a macromolecule made of long aminosugar strands cross-linked by short peptides. It forms the cell wall in bacteria surrounding the cytoplasmic membrane. The glycan strands are typically comprised of repeating N-acetylglucosamine (GlcNAc) and N-acetylmuramic acid (MurNAc) disaccharides. Each MurNAc is linked to a peptide of three to five amino acid residues. Disaccharide subunits are first assembled on the cytoplasmic side of the bacterial membrane on a polyisoprenoid anchor (lipid I and II). Polymerization of disaccharide subunits by transglycosylases and cross-linking of glycan strands by transpeptidases occur on the other side of the membrane. Bacterial cell wall biosynthesis inhibitors form a major class of antibiotics.

## Reactions
UDP-N-acetyl-alpha-D-glucosamine => UDP-N-acetyl-3-(1-carboxyvinyl)-D-glucosamine. Phosphoenolpyruvate + UDP-N-acetyl-alpha-D-glucosamine <=> UDP-N-acetyl-3-(1-carboxyvinyl)-D-glucosamine + Orthophosphate (R00660, EC 2.5.1.7). Catalysed by UDP-N-acetylglucosamine 1-carboxyvinyltransferase: murA (OUQ99_30320).
UDP-N-acetyl-3-(1-carboxyvinyl)-D-glucosamine => UDP-N-acetylmuramate. UDP-N-acetylmuramate + NAD+ <=> UDP-N-acetyl-3-(1-carboxyvinyl)-D-glucosamine + NADH + H+ (R03191, EC 1.3.1.98). Catalysed by UDP-N-acetylmuramate dehydrogenase: OUQ99_27715.
UDP-N-acetylmuramate => UDP-N-acetylmuramoyl-L-alanine. ATP + UDP-N-acetylmuramate + L-Alanine <=> ADP + Orthophosphate + UDP-N-acetylmuramoyl-L-alanine (R03193, EC 6.3.2.8). Catalysed by UDP-N-acetylmuramate--alanine ligase: murC (OUQ99_22695).
UDP-N-acetylmuramoyl-L-alanine => UDP-N-acetylmuramoyl-L-alanyl-D-glutamate. ATP + UDP-N-acetylmuramoyl-L-alanine + D-Glutamate <=> ADP + Orthophosphate + UDP-N-acetylmuramoyl-L-alanyl-D-glutamate (R02783, EC 6.3.2.9). Catalysed by UDP-N-acetylmuramoylalanine--D-glutamate ligase: murD (OUQ99_22710).
UDP-N-acetylmuramoyl-L-alanyl-gamma-D-glutamyl-L-lysine + D-Alanyl-D-alanine => UDPMurNAc(oyl-L-Ala-D-gamma-Glu-L-Lys-D-Ala-D-Ala). ATP + UDP-N-acetylmuramoyl-L-alanyl-gamma-D-glutamyl-L-lysine + D-Alanyl-D-alanine <=> ADP + Orthophosphate + UDPMurNAc(oyl-L-Ala-D-gamma-Glu-L-Lys-D-Ala-D-Ala) (R04573, EC 6.3.2.10). Catalysed by UDP-N-acetylmuramoyl-tripeptide--D-alanyl-D-alanine ligase: OUQ99_22720.
UDPMurNAc(oyl-L-Ala-D-gamma-Glu-L-Lys-D-Ala-D-Ala) + di-trans,poly-cis-Undecaprenyl phosphate => MurAc(oyl-L-Ala-D-gamma-Glu-L-Lys-D-Ala-D-Ala)-diphospho-undecaprenol. UDPMurNAc(oyl-L-Ala-D-gamma-Glu-L-Lys-D-Ala-D-Ala) + di-trans,poly-cis-Undecaprenyl phosphate <=> UMP + MurAc(oyl-L-Ala-D-gamma-Glu-L-Lys-D-Ala-D-Ala)-diphospho-undecaprenol (R05629, EC 2.7.8.13). Catalysed by phospho-N-acetylmuramoyl-pentapeptide-transferase: mraY (OUQ99_22715).
MurAc(oyl-L-Ala-D-gamma-Glu-L-Lys-D-Ala-D-Ala)-diphospho-undecaprenol => Undecaprenyl-diphospho-N-acetylmuramoyl-(N-acetylglucosamine)-L-alanyl-gamma-D-glutamyl-L-lysyl-D-alanyl-D-alanine. MurAc(oyl-L-Ala-D-gamma-Glu-L-Lys-D-Ala-D-Ala)-diphospho-undecaprenol + UDP-N-acetyl-alpha-D-glucosamine <=> Undecaprenyl-diphospho-N-acetylmuramoyl-(N-acetylglucosamine)-L-alanyl-gamma-D-glutamyl-L-lysyl-D-alanyl-D-alanine + UDP (R05662, EC 2.4.1.227). Catalysed by UDP-N-acetylglucosamine--N-acetylmuramyl-(pentapeptide) pyrophosphoryl-undecaprenol N-acetylglucosamine transferase: murG (OUQ99_22700).
Undecaprenyl-diphospho-N-acetylmuramoyl-(N-acetylglucosamine)-L-alanyl-gamma-D-glutamyl-L-lysyl-D-alanyl-D-alanine => Undecaprenyl-diphospho-N-acetylmuramoyl-(N-acetylglucosamine)-L-alanyl-D-isoglutaminyl-L-lysyl-D-alanyl-D-alanine. ATP + Undecaprenyl-diphospho-N-acetylmuramoyl-(N-acetylglucosamine)-L-alanyl-gamma-D-glutamyl-L-lysyl-D-alanyl-D-alanine + Ammonia <=> ADP + Orthophosphate + Undecaprenyl-diphospho-N-acetylmuramoyl-(N-acetylglucosamine)-L-alanyl-D-isoglutaminyl-L-lysyl-D-alanyl-D-alanine (R05030, EC 6.3.5.13). Catalysed by lipid II isoglutaminyl synthase (glutamine-hydrolysing): OUQ99_02450; lipid II isoglutaminyl synthase (glutamine-hydrolysing): OUQ99_02445.
UDP-N-acetylmuramoyl-L-alanyl-D-glutamate => UDP-N-acetylmuramoyl-L-alanyl-gamma-D-glutamyl-meso-2,6-diaminopimelate. ATP + UDP-N-acetylmuramoyl-L-alanyl-D-glutamate + meso-2,6-Diaminoheptanedioate <=> ADP + Orthophosphate + UDP-N-acetylmuramoyl-L-alanyl-gamma-D-glutamyl-meso-2,6-diaminopimelate (R02788, EC 6.3.2.13). Catalysed by UDP-N-acetylmuramoyl-L-alanyl-D-glutamate--2,6-diaminopimelate ligase: OUQ99_09290, OUQ99_22725.
UDP-N-acetylmuramoyl-L-alanyl-gamma-D-glutamyl-meso-2,6-diaminopimelate + D-Alanyl-D-alanine => UDP-N-acetylmuramoyl-L-alanyl-D-glutamyl-6-carboxy-L-lysyl-D-alanyl-D-alanine. ATP + UDP-N-acetylmuramoyl-L-alanyl-gamma-D-glutamyl-meso-2,6-diaminopimelate + D-Alanyl-D-alanine <=> ADP + Orthophosphate + UDP-N-acetylmuramoyl-L-alanyl-D-glutamyl-6-carboxy-L-lysyl-D-alanyl-D-alanine (R04617, EC 6.3.2.10). Catalysed by UDP-N-acetylmuramoyl-tripeptide--D-alanyl-D-alanine ligase: OUQ99_22720.
UDP-N-acetylmuramoyl-L-alanyl-D-glutamyl-6-carboxy-L-lysyl-D-alanyl-D-alanine + di-trans,poly-cis-Undecaprenyl phosphate => Undecaprenyl-diphospho-N-acetylmuramoyl-L-alanyl-D-glutamyl-meso-2,6-diaminopimeloyl-D-alanyl-D-alanine. UDP-N-acetylmuramoyl-L-alanyl-D-glutamyl-6-carboxy-L-lysyl-D-alanyl-D-alanine + di-trans,poly-cis-Undecaprenyl phosphate <=> UMP + Undecaprenyl-diphospho-N-acetylmuramoyl-L-alanyl-D-glutamyl-meso-2,6-diaminopimeloyl-D-alanyl-D-alanine (R05630, EC 2.7.8.13). Catalysed by phospho-N-acetylmuramoyl-pentapeptide-transferase: mraY.
Undecaprenyl-diphospho-N-acetylmuramoyl-L-alanyl-D-glutamyl-meso-2,6-diaminopimeloyl-D-alanyl-D-alanine => Undecaprenyl-diphospho-N-acetylmuramoyl-(N-acetylglucosamine)-L-alanyl-D-glutamyl-meso-2,6-diaminopimeloyl-D-alanyl-D-alanine. Undecaprenyl-diphospho-N-acetylmuramoyl-L-alanyl-D-glutamyl-meso-2,6-diaminopimeloyl-D-alanyl-D-alanine + UDP-N-acetyl-alpha-D-glucosamine <=> Undecaprenyl-diphospho-N-acetylmuramoyl-(N-acetylglucosamine)-L-alanyl-D-glutamyl-meso-2,6-diaminopimeloyl-D-alanyl-D-alanine + UDP (R05032, EC 2.4.1.227). Catalysed by UDP-N-acetylglucosamine--N-acetylmuramyl-(pentapeptide) pyrophosphoryl-undecaprenol N-acetylglucosamine transferase: murG.
UDP-N-acetyl-3-(1-carboxyvinyl)-D-glucosamine => UDP-N-acetylmuramate. UDP-N-acetylmuramate + NADP+ <=> UDP-N-acetyl-3-(1-carboxyvinyl)-D-glucosamine + NADPH + H+ (R03192, EC 1.3.1.98). Catalysed by UDP-N-acetylmuramate dehydrogenase: OUQ99_27715.
D-Alanine <=> D-Alanyl-D-alanine. ATP + 2 D-Alanine <=> ADP + Orthophosphate + D-Alanyl-D-alanine (R01150, EC 6.3.2.4). Catalysed by D-alanine-D-alanine ligase: OUQ99_15940, OUQ99_26375.
di-trans,poly-cis-Undecaprenyl diphosphate => di-trans,poly-cis-Undecaprenyl phosphate. di-trans,poly-cis-Undecaprenyl diphosphate + H2O <=> di-trans,poly-cis-Undecaprenyl phosphate + Orthophosphate (R05627, EC 3.6.1.27). Catalysed by undecaprenyl-diphosphatase: OUQ99_10490, OUQ99_20090.

## Other genes on the map
OUQ99_00375: FtsW/RodA/SpoVE family cell cycle protein [K03588; EC 2.4.99.28]
ftsW (OUQ99_22705): putative lipid II flippase FtsW [K03588; EC 2.4.99.28]
OUQ99_26980: FtsW/RodA/SpoVE family cell cycle protein [K03588; EC 2.4.99.28]
rodA (OUQ99_06925): rod shape-determining protein RodA [K05837; EC 2.4.99.28]
mrdA (OUQ99_06920): penicillin-binding protein 2 [K05515; EC 3.4.16.4]
OUQ99_22735: penicillin-binding protein 2 [K03587; EC 3.4.16.4]
OUQ99_00370: penicillin-binding protein 2 [K05364]
dacB (OUQ99_28625): D-alanyl-D-alanine carboxypeptidase/D-alanyl-D-alanine-endopeptidase [K07259; EC 3.4.16.4, 3.4.21.-]
dacB (OUQ99_29700): D-alanyl-D-alanine carboxypeptidase/D-alanyl-D-alanine-endopeptidase [K07259; EC 3.4.16.4, 3.4.21.-]
OUQ99_03730: D-alanyl-D-alanine carboxypeptidase family protein [K07260; EC 3.4.17.14]
